MapMan bin: RNA biosynthesis > transcriptional regulation > transcription factor (C2H2-ZF)
Species: Hordeum vulgare
Database: MapMan bin assignment (PLAZA 5.0)
Identifier: 15.5.15
Parent bin: RNA biosynthesis > transcriptional regulation

Genes assigned to this bin (119):
- Horvu_MOREX_1H01G044400
- Horvu_MOREX_1H01G044500
- Horvu_MOREX_1H01G081100
- Horvu_MOREX_1H01G139200
- Horvu_MOREX_1H01G216500
- Horvu_MOREX_1H01G260100
- Horvu_MOREX_1H01G343000
- Horvu_MOREX_1H01G344400
- Horvu_MOREX_1H01G429400
- Horvu_MOREX_1H01G462100
- Horvu_MOREX_1H01G473500
- Horvu_MOREX_1H01G547600
- Horvu_MOREX_2H01G000200
- Horvu_MOREX_2H01G004300
- Horvu_MOREX_2H01G094300
- Horvu_MOREX_2H01G228200
- Horvu_MOREX_2H01G232900
- Horvu_MOREX_2H01G236400
- Horvu_MOREX_2H01G247900
- Horvu_MOREX_2H01G388400
- Horvu_MOREX_2H01G465200
- Horvu_MOREX_2H01G484900
- Horvu_MOREX_2H01G491300
- Horvu_MOREX_2H01G583700
- Horvu_MOREX_2H01G596000
- Horvu_MOREX_2H01G596200
- Horvu_MOREX_2H01G787900
- Horvu_MOREX_3H01G006000
- Horvu_MOREX_3H01G006100
- Horvu_MOREX_3H01G048400
- Horvu_MOREX_3H01G119900
- Horvu_MOREX_3H01G215300
- Horvu_MOREX_3H01G225000
- Horvu_MOREX_3H01G296900
- Horvu_MOREX_3H01G469500
- Horvu_MOREX_3H01G506300
- Horvu_MOREX_3H01G517400
- Horvu_MOREX_3H01G518300
- Horvu_MOREX_3H01G534500
- Horvu_MOREX_3H01G535000
- Horvu_MOREX_3H01G535200
- Horvu_MOREX_3H01G561600
- Horvu_MOREX_3H01G613400
- Horvu_MOREX_3H01G672000
- Horvu_MOREX_4H01G004000
- Horvu_MOREX_4H01G085600
- Horvu_MOREX_4H01G086800
- Horvu_MOREX_4H01G117700
- Horvu_MOREX_4H01G132800
- Horvu_MOREX_4H01G179400
- Horvu_MOREX_4H01G185500
- Horvu_MOREX_4H01G322100
- Horvu_MOREX_4H01G322300
- Horvu_MOREX_4H01G337500
- Horvu_MOREX_4H01G360000
- Horvu_MOREX_4H01G363800
- Horvu_MOREX_4H01G382800
- Horvu_MOREX_4H01G405800
- Horvu_MOREX_4H01G446100
- Horvu_MOREX_4H01G469900
- Horvu_MOREX_4H01G492900
- Horvu_MOREX_4H01G493000
- Horvu_MOREX_4H01G511300
- Horvu_MOREX_4H01G528300
- Horvu_MOREX_4H01G528500
- Horvu_MOREX_5H01G114000
- Horvu_MOREX_5H01G116300
- Horvu_MOREX_5H01G297100
- Horvu_MOREX_5H01G304000
- Horvu_MOREX_5H01G319100
- Horvu_MOREX_5H01G364400
- Horvu_MOREX_5H01G364600
- Horvu_MOREX_5H01G383200
- Horvu_MOREX_5H01G388100
- Horvu_MOREX_5H01G423300
- Horvu_MOREX_5H01G511300
- Horvu_MOREX_5H01G513200
- Horvu_MOREX_5H01G513300
- Horvu_MOREX_5H01G523500
- Horvu_MOREX_5H01G528900
- Horvu_MOREX_5H01G529000
- Horvu_MOREX_5H01G529400
- Horvu_MOREX_5H01G533800
- Horvu_MOREX_5H01G580800
- Horvu_MOREX_5H01G606600
- Horvu_MOREX_5H01G671600
- Horvu_MOREX_5H01G672100
- Horvu_MOREX_5H01G672200
- Horvu_MOREX_5H01G672300
- Horvu_MOREX_5H01G672400
- Horvu_MOREX_5H01G672500
- Horvu_MOREX_5H01G672600
- Horvu_MOREX_5H01G672700
- Horvu_MOREX_5H01G672800
- Horvu_MOREX_5H01G673000
- Horvu_MOREX_5H01G673100
- Horvu_MOREX_5H01G673200
- Horvu_MOREX_5H01G673300
- Horvu_MOREX_5H01G706300
- Horvu_MOREX_6H01G192400
- Horvu_MOREX_6H01G309300
- Horvu_MOREX_6H01G313000
- Horvu_MOREX_6H01G375600
- Horvu_MOREX_6H01G375700
- Horvu_MOREX_6H01G376400
- Horvu_MOREX_6H01G387000
- Horvu_MOREX_6H01G506700
- Horvu_MOREX_6H01G585200
- Horvu_MOREX_6H01G598200
- Horvu_MOREX_7H01G142200
- Horvu_MOREX_7H01G183500
- Horvu_MOREX_7H01G190700
- Horvu_MOREX_7H01G299600
- Horvu_MOREX_7H01G353600
- Horvu_MOREX_7H01G561700
- Horvu_MOREX_7H01G569600
- Horvu_MOREX_7H01G677800
- Horvu_MOREX_7H01G716200
- Horvu_MOREX_7H01G716300
